Organism: Methylorubrum extorquens AM1. Proteins placed by automatic annotation (unreviewed entries).

Member: magnesium chelatase (EC 6.6.1.1). Genes: bchI (MexAM1_META1p2470, C5ARE0)
  protoporphyrin IX + Mg(2+) + ATP + H2O = Mg-protoporphyrin IX + ADP + phosphate + 3 H(+) [RHEA:13961]
Other members. Genes: bchY (MexAM1_META1p2928, C5AUS0), bchZ (MexAM1_META1p2929, C5AUS1)

Pathway: bacteriochlorophyll biosynthesis (porphyrin-containing compound metabolism) in Methylorubrum extorquens AM1.
